Menaquinone biosynthesis in Alkalispirochaeta alkalica

Class: Quinol/quinone metabolism. Proteins placed by automatic annotation (unreviewed entries).

Other members. Genes: AU468_03300 (A0A2S4JXR3)
